Organism: Drosophila melanogaster

Inferred computationally, by protein orthology, from the curated human pathway; names of forms and residue numbers follow that pathway's proteins.

Steps (the source gives no order):

Step 1. Intraphagosomal pH is lowered to 5 by V-ATPase
Equation: 3 H+ [cytosol] → 3 H+ [phagocytic vesicle lumen]
Enzyme or catalyst: V-ATPase [phagocytic vesicle membrane], proton transmembrane transporter activity
Where:
  V-ATPase = complex of ATP6V1, ATP6V0
  ATP6V1 = complex of Vha44, ATP6V1G dimer, Vha26, ATP6V1A trimer, ATP6V1B trimer, Vha14-1, VhaSFD, Vha36-1
  ATP6V1G dimer = complex of 2 Vha13
  ATP6V1A trimer = complex of 3 ATP6V1A (Vha68-2)
  ATP6V1B trimer = complex of 3 ATP6V1B
  ATP6V1B = any of ATP6V1B1 (Vha55), ATP6V1B2 (Vha55)
  ATP6V0 = complex of ATP6V0D, ATP6V0A, VhaPPA1-1, ATP6V0E, ATP6V0C hexamer
  ATP6V0D = complex of Homologues of ATP6V0D2, VhaAC39-1
  Homologues of ATP6V0D2 = any of VhaAC39-2, VhaAC39-1
  ATP6V0A = complex of Homologues of ATP6V0A2, Vha100-1, Homologues of TCIRG1, Homologues of ATP6V0A4
  Homologues of ATP6V0A2 = any of Vha100-3, Vha100-2, Vha100-4, Vha100-5, Vha100-1
  Homologues of TCIRG1 = any of Vha100-3, Vha100-2, Vha100-4, Vha100-5, Vha100-1
  Homologues of ATP6V0A4 = any of Vha100-3, Vha100-2, Vha100-4, Vha100-5, Vha100-1
  ATP6V0E = complex of Homologues of ATP6V0E2, VhaM9.7-a(2-81)
  Homologues of ATP6V0E2 = any of VhaM9.7-d, VhaM9.7-b, VhaM9.7-a(1-81), VhaM9.7-c
  ATP6V0C hexamer = complex of 6 Vha16-1
PMID: 17662945

Step 2. NRAMP1 transports divalent metal ions across phagosomal membranes of macrophages
Equation: Divalent metals transported by NRAMP1 [cytosol] + H+ [phagocytic vesicle lumen] → Divalent metals transported by NRAMP1 [phagocytic vesicle lumen] + H+ [cytosol]
Enzyme or catalyst: Mvl(1-550) [late endosome membrane], metal cation:proton antiporter activity
Where:
  Divalent metals transported by NRAMP1 = any of Zn2+, Fe2+, Mn2+
PMID: 8537108, 11237855, 7980580
Follows, from another pathway: SLC39A1-4 transports Zn2+ from extracellular region to cytosol; ZIP6 and ZIP14 mediate zinc influx into cells; ZIP7 mediates zinc efflux from the endoplasmic reticulum; ZIP8 mediates zinc influx into cells; SLC11A2 cotransports Fe2+, H+ from extracellular region to cytosol

Step 3. Nitric Oxide Synthase (NOS) produces Nitric Oxide (NO)
Equation: NADPH + L-Arg + O2 → NO + NADP+ + L-Citrulline
Takes place in: cytosol
Enzyme or catalyst: NOS1,2,3, nitric-oxide synthase activity (EC 1.14.13.39)
Where:
  L-Arg = L-argininium(1+)
  NO = nitric oxide
  L-Citrulline = L-citrulline zwitterion
  NOS1,2,3 = any of NOS1, NOS3, NOS2
PMID: 11463332, 22523434, 19089323, 15172174, 20438856

Participating genes (sub-pathways included) (24): Mvl, Nos, Pxn, Vha100-1, Vha100-2, Vha100-3, Vha100-4, Vha100-5, Vha13, Vha14-1, Vha16-1, Vha26, Vha36-1, Vha44, Vha55, Vha68-2, VhaAC39-1, VhaAC39-2, VhaM9.7-a, VhaM9.7-b, VhaM9.7-c, VhaM9.7-d, VhaPPA1-1, VhaSFD

Pathway: ROS and RNS production in phagocytes
Reactome R-DME-1222556; GO: cell redox homeostasis (GO:0045454)

Parent pathway: Innate Immune System
Contains the pathways:
- Events associated with phagocytolytic activity of PMN cells

PMID: 11927658, 17850487, 25885273, 19369951, 25884116, 15378046, 23802986, 8790368, 15365846, 22194668, 20972370, 27050287, 7219526, 11970843, 19414314, 12061891, 29341828, 9200480, 18597105, 23601165, 15894272, 23617726, 21504950, 11744729, 10922044, 8567729, 21910624